Organism: Methanoplanus limicola DSM 2279. Proteins placed by automatic annotation (unreviewed entries).

Other members. Genes: Metlim_0005 (H1YY63)

Pathway: siroheme biosynthesis (porphyrin-containing compound metabolism) in Methanoplanus limicola DSM 2279.
